Propanoate degradation in Nesterenkonia natronophila

Class: Organic acid metabolism. Proteins placed by automatic annotation (unreviewed entries).

Member: aconitate hydratase (EC 4.2.1.3). Genes: D3250_10345 (A0A3A4F080)
  citrate = D-threo-isocitrate [RHEA:10336]
Member: methylisocitrate lyase (EC 4.1.3.30). Genes: prpB (D3250_11540, A0A3A4F160)
  (2S,3R)-3-hydroxybutane-1,2,3-tricarboxylate = pyruvate + succinate [RHEA:16809]
Member: 3-isopropylmalate dehydratase (EC 4.2.1.33). Genes: leuC (D3250_09030, A0A3A4EZZ3)
  (2R,3S)-3-isopropylmalate = (2S)-2-isopropylmalate [RHEA:32287]
